Thiamine metabolism - Mycoplasmopsis pullorum
KEGG pathway mpul00730
Organism: Mycoplasmopsis pullorum (Prokaryotes > Bacteria > Mycoplasmatota > Mycoplasmopsis)
Derived from the reference map by orthology, which does not show that the pathway is active here.
Only part of this genome's gene assignments is listed here.
Class: Metabolism > Metabolism of cofactors and vitamins

Reactions:
Adenylyl-[sulfur-carrier protein] => Thiocarboxy-[sulfur-carrier protein]. [Enzyme]-S-sulfanylcysteine + Adenylyl-[sulfur-carrier protein] + Reduced acceptor <=> AMP + Thiocarboxy-[sulfur-carrier protein] + [Enzyme]-cysteine + Acceptor (R07461, EC 2.8.1.4). Catalysed by tRNA uracil 4-sulfurtransferase: BLA55_02315.
